A KEGG organism pathway
Organism: Roseibium aggregatum (Prokaryotes > Bacteria > Alphaproteobacteria > Roseibium)
Projected from a reference pathway through KEGG orthologs, so not all of it need apply to this organism.

## Reactions
  1D-myo-Inositol 3-phosphate => myo-Inositol. 1D-myo-Inositol 3-phosphate + H2O <=> myo-Inositol + Orthophosphate (R01187, EC 3.1.3.25). Catalysed by myo-inositol-1(or 4)-monophosphatase: QUB73_04140, QUB73_05715, QUB73_18100, QUB73_23425.
  Inositol 1-phosphate => myo-Inositol. Inositol 1-phosphate + H2O <=> myo-Inositol + Orthophosphate (R01185, EC 3.1.3.25). Catalysed by myo-inositol-1(or 4)-monophosphatase: QUB73_04140, QUB73_05715, QUB73_18100, QUB73_23425.
  myo-Inositol <=> 2,4,6/3,5-Pentahydroxycyclohexanone. myo-Inositol + NAD+ <=> 2,4,6/3,5-Pentahydroxycyclohexanone + NADH + H+ (R01183, EC 1.1.1.18). Catalysed by myo-inositol 2-dehydrogenase / D-chiro-inositol 1-dehydrogenase: iolG (QUB73_06410).
  2,4,6/3,5-Pentahydroxycyclohexanone <=> 3D-3,5/4-Trihydroxycyclohexane-1,2-dione. 2,4,6/3,5-Pentahydroxycyclohexanone <=> 3D-3,5/4-Trihydroxycyclohexane-1,2-dione + H2O (R02782, EC 4.2.1.44). Catalysed by inosose dehydratase: iolE (QUB73_06375).
  3D-3,5/4-Trihydroxycyclohexane-1,2-dione => 5-Deoxy-D-glucuronate. 3D-3,5/4-Trihydroxycyclohexane-1,2-dione + H2O <=> 5-Deoxy-D-glucuronate (R08603, EC 3.7.1.22). Catalysed by 3D-(3,5/4)-trihydroxycyclohexane-1,2-dione acylhydrolase (decyclizing): iolD (QUB73_06380).
  5-Deoxy-D-glucuronate <=> 2-Deoxy-5-keto-D-gluconic acid (R08503, EC 5.3.1.30). Catalysed by 5-deoxy-glucuronate isomerase: iolB (QUB73_06370).
  2-Deoxy-5-keto-D-gluconic acid => 2-Deoxy-5-keto-D-gluconic acid 6-phosphate. 2-Deoxy-5-keto-D-gluconic acid + ATP <=> 2-Deoxy-5-keto-D-gluconic acid 6-phosphate + ADP (R05661, EC 2.7.1.92). Catalysed by 5-dehydro-2-deoxygluconokinase: iolC (QUB73_06385).
  3-Oxopropanoate => Acetyl-CoA. 3-Oxopropanoate + CoA + NAD+ <=> Acetyl-CoA + CO2 + NADH + H+ (R00705, EC 1.2.1.18, 1.2.1.27). Catalysed by malonate-semialdehyde dehydrogenase (acetylating) / methylmalonate-semialdehyde dehydrogenase: QUB73_17365.
  3-Oxopropanoate => Acetyl-CoA. 3-Oxopropanoate + CoA + NADP+ <=> Acetyl-CoA + CO2 + NADPH + H+ (R00706, EC 1.2.1.18). Catalysed by malonate-semialdehyde dehydrogenase (acetylating) / methylmalonate-semialdehyde dehydrogenase: QUB73_17365.
  Glycerone phosphate => D-Glyceraldehyde 3-phosphate. D-Glyceraldehyde 3-phosphate <=> Glycerone phosphate (R01015, EC 5.3.1.1). Catalysed by triosephosphate isomerase (TIM): tpiA (QUB73_15005).
  myo-Inositol 4-phosphate => myo-Inositol. myo-Inositol 4-phosphate + H2O <=> myo-Inositol + Orthophosphate (R01186, EC 3.1.3.25). Catalysed by myo-inositol-1(or 4)-monophosphatase: QUB73_04140, QUB73_05715, QUB73_18100, QUB73_23425.
  1D-chiro-Inositol <=> 1-Keto-D-chiro-inositol. 1D-chiro-Inositol + NAD+ <=> 1-Keto-D-chiro-inositol + NADH + H+ (R09951, EC 1.1.1.369). Catalysed by myo-inositol 2-dehydrogenase / D-chiro-inositol 1-dehydrogenase: iolG.

The pathway described above: Inositol phosphate metabolism - Roseibium aggregatum
KEGG pathway ragg00562
Class: Metabolism > Carbohydrate metabolism
